One subsystem of EMBL GEMs Rheinheimera perlucida DSM 18276, a genome-scale metabolic model of Rheinheimera perlucida DSM 18276: 20 reactions and 17 genes.
The model file names no subsystems; reactions are grouped by the subsystem or pathway that their identifiers have in BiGG, VMH, KEGG or MetaCyc, so a group may be only a fragment of its pathway.

reaction | equation | compartment | EC | gene rule | PMID
3-hydroxyisobutyryl-CoA hydrolase | H2O + (S)-3-Hydroxyisobutyryl-CoA -> CoA + H+ + 3-Hydroxy-2-methylpropanoate | cytosol | 3.1.2.4 | - | -
3-hydroxyisobutyrate dehydrogenase | NAD+ + 3-Hydroxy-2-methylpropanoate -> H+ + NADH + (S)-Methylmalonate semialdehyde | cytosol | 1.1.1.35 | WP_019677372.1 | -
Acetolactate synthase | H+ + 2 Pyruvate -> (S)-2-Acetolactate + CO2 | cytosol | 2.2.1.6 | (WP_019677257.1 and WP_019677258.1) or (WP_019677278.1 and WP_019677279.1) | -
Ketol-acid reductoisomerase (2,3-dihydroxy-3-methylbutanoate) | (R)-2,3-Dihydroxy-3-methylbutanoate + NADP+ <-> (S)-2-Acetolactate + H+ + NADPH | cytosol | 1.1.1.86 | WP_019675277.1 | -
Acyl CoA dehydrogenase  isobutyryl CoA | O2 + 2 Isobutyryl-CoA -> 2 H2O + 2 2-Methylprop-2-enoyl-CoA | cytosol | 1.3.99.2 | WP_019677369.1 | -
Dihydroxy-acid dehydratase (2,3-dihydroxy-3-methylbutanoate) | (R)-2,3-Dihydroxy-3-methylbutanoate -> 3-Methyl-2-oxobutanoate + H2O | cytosol | 4.2.1.9 | WP_019674787.1 or WP_019677259.1 | -
2-isopropylmalate synthase | 3-Methyl-2-oxobutanoate + Acetyl-CoA + H2O -> 3-Carboxy-3-hydroxy-4-methylpentanoate + CoA + H+ | cytosol | 2.3.3.13 | WP_019676371.1 | -
2-isopropylmalate hydratase | 2-Isopropylmaleate + H2O <-> 3-Carboxy-3-hydroxy-4-methylpentanoate | cytosol | 4.2.1.33 | WP_019676368.1 and WP_019676369.1 | -
Valine dehydrogenase | H2O + NAD+ + L-Valine <-> 3-Methyl-2-oxobutanoate + H+ + NADH + Ammonium | cytosol | 1.4.1.23, 1.4.1.9 | WP_026349422.1 | -
Valine transaminase | 2-Oxoglutarate + L-Valine <-> 3-Methyl-2-oxobutanoate + L-Glutamate | cytosol | 2.6.1.6 | WP_019677315.1 | -
Isoleucine transaminase | 2-Oxoglutarate + L-Isoleucine <-> (S)-3-Methyl-2-oxopentanoate + L-Glutamate | cytosol | 2.6.1.42 | WP_019677315.1 | -
Leucine transaminase | 2-Oxoglutarate + L-Leucine <-> 4-Methyl-2-oxopentanoate + L-Glutamate | cytosol | 2.6.1.67 | WP_019677315.1 | -
L leucine dehydrogenase | H2O + L-Leucine + NAD+ <-> 4-Methyl-2-oxopentanoate + H+ + NADH + Ammonium | cytosol | 1.4.1.9 | WP_026349422.1 | -
3-isopropylmalate dehydrogenase | 3-Carboxy-2-hydroxy-4-methylpentanoate + NAD+ -> 3-Carboxy-4-methyl-2-oxopentanoate + H+ + NADH | cytosol | 1.1.1.85 | WP_019676370.1 | -
2-Oxo-4-methyl-3-carboxypentanoate decarboxylation | 3-Carboxy-4-methyl-2-oxopentanoate + H+ -> 4-Methyl-2-oxopentanoate + CO2 | cytosol | 1.1.1.85 | WP_019676370.1 (can also be spontaneous) | -
3-isopropylmalate dehydratase | 3-Carboxy-2-hydroxy-4-methylpentanoate <-> 2-Isopropylmaleate + H2O | cytosol | 4.2.1.33 | WP_019676368.1 and WP_019676369.1 | -
L-threonine deaminase | L-Threonine -> 2-Oxobutanoate + Ammonium | cytosol | 4.3.1.19 | WP_019676604.1 or WP_019677260.1 | -
2-aceto-2-hydroxybutanoate synthase | 2-Oxobutanoate + H+ + Pyruvate -> (S)-2-Aceto-2-hydroxybutanoate + CO2 | cytosol | 2.2.1.6 | (WP_019677257.1 and WP_019677258.1) or (WP_019677278.1 and WP_019677279.1) | -
Ketol-acid reductoisomerase (2-Acetolactate) | (S)-2-Aceto-2-hydroxybutanoate + H+ + NADPH <-> (R)-2,3-Dihydroxy-3-methylpentanoate + NADP+ | cytosol | 1.1.1.86 | WP_019675277.1 | -
Dihydroxy-acid dehydratase (2,3-dihydroxy-3-methylpentanoate) | (R)-2,3-Dihydroxy-3-methylpentanoate -> (S)-3-Methyl-2-oxopentanoate + H2O | cytosol | 4.2.1.9 | WP_019674787.1 or WP_019677259.1 | -

Genes: WP_019677257.1, WP_019677258.1, WP_019677278.1, WP_019677279.1, WP_019677369.1, WP_019674787.1, WP_019677259.1, WP_019677372.1, WP_019677315.1, WP_019676370.1, WP_019676368.1, WP_019676369.1, WP_019676371.1, WP_019675277.1, WP_026349422.1, WP_019676604.1, WP_019677260.1

Subsystem: Valine, leucine, and isoleucine metabolism